One subsystem of EMBL GEMs Neisseria arctica KH1503, a genome-scale metabolic model of Neisseria arctica KH1503: 3 reactions and 1 gene.
The model file names no subsystems; reactions are grouped by the subsystem or pathway that their identifiers have in BiGG, VMH, KEGG or MetaCyc, so a group may be only a fragment of its pathway.

- CoA + 4 H+ + O-Succinylbenzoyl-CoA <=> Succinyl-CoA + Benzoyl-CoA in the cytosol. Benzoylsuccinyl-CoA thiolase, no gene assigned.
- 4 H+ + Succinyl-CoA + Benzoate <=> Succinate + Benzoyl-CoA in the cytosol. Succinyl:benzoate CoA transferase, encoded by WP_047761127.1.
- 4-Hydroxybenzoate + Succinyl-CoA <=> Succinate + 4 hydroxybenoyl CoA in the cytosol. Succinyl:4-hydroxybenzoate CoA transferase, encoded by WP_047761127.1.

Subsystem: Aromatic Compound degradation